One subsystem of 9785 (GEMsforTrophicLevels), a genome-scale metabolic model of Loxodonta africana: 38 reactions and 30 genes.

- 2 chitin-component + H2O -> chitobiose in the extracellular. HMR_3986, encoded by CHIT1 or CHIA. PMID 17267599.
- chitobiose + H2O -> 2 N-acetylglucosamine in the lysosome. HMR_3988 (EC 3.2.1.52), encoded by HEXA or HEXB or HEXD. PMID 10481922, 2423070, 6219664, 758959.
- H+ + UDP-glucuronate -> CO2 + UDP-xylose in the endoplasmic reticulum. UDP-D-Glucuronate Carboxy-Lyase (UDP-D-Xylose-Forming) (EC 4.1.1.35), encoded by UXS1. PMID 11877387.
- ATP + glucosamine -> ADP + glucosamine-6-phosphate + H+ in the cytosol. HMR_4494 (EC 2.7.1.1), encoded by HKDC1 or HK2 or HK1 or GCK. PMID 16906315, 7061426, 7150652, 8717435.
- glucosamine-6-phosphate + H2O -> fructose-6-phosphate + H+ + NH3 in the cytosol. HMR_4299 (EC 3.5.99.6), encoded by GNPDA1 or GNPDA2. PMID 10481053, 12965206, 14484386, 7577655.
- fructose-6-phosphate + glutamine -> glucosamine-6-phosphate + glutamate in the cytosol. HMR_4300 (EC 2.6.1.16), encoded by GFPT2 or GFPT1. PMID 10806197, 1247594.
- acetyl-CoA + glucosamine-6-phosphate -> CoA + H+ + N-acetylglucosamine-6-phosphate in the cytosol. HMR_4628 (EC 2.3.1.4), encoded by GNPNAT1. PMID 10777580, 13428743, 2390284.
- H2O + N-acetylglucosamine-6-phosphate -> acetate + glucosamine-6-phosphate in the cytosol. HMR_4629 (EC 3.5.1.25), encoded by AMDHD2.
- N-acetylglucosamine-6-phosphate -> N-acetylglucosamine-1-phosphate in the cytosol. HMR_4631 (EC 5.4.2.3), encoded by PGM3. PMID 11004509, 1149741.
- H+ + N-acetylglucosamine-1-phosphate + UTP -> PPi + UDP-N-acetylglucosamine in the cytosol. HMR_4158 (EC 2.7.7.23), encoded by UAP1 or UAP1L1. PMID 6303311.
- UDP-N-acetyl-D-galactosamine <-> UDP-N-acetylglucosamine in the cytosol. HMR_4159 (EC 5.1.3.7), encoded by GALE. PMID 11841944, 2820646, 656081.
- H2O + UDP-N-acetylglucosamine -> H+ + N-acetyl-D-mannosamine + UDP in the cytosol. HMR_4526 (EC 5.1.3.14), encoded by GNE. PMID 10431835, 15748884, 3740419, 4337336, 5063602, 5417402, 9305887, 9305888.
- N-acetyl-D-mannosamine <-> N-acetylglucosamine in the cytosol. HMR_4527 (EC 5.1.3.8), encoded by RENBP. PMID 10502668, 11098137, 3977862, 3995085, 6303311, 9990133.
- ATP + N-acetylglucosamine -> ADP + H+ + N-acetylglucosamine-6-phosphate in the cytosol. HMR_4524 (EC 2.7.1.59), encoded by NAGK. PMID 10824116, 9523722.
- ATP + N-acetyl-D-mannosamine -> ADP + H+ + N-acetylmannosamine-6-phosphate in the cytosol. HMR_4528 (EC 2.7.1.60), encoded by GNE. PMID 10431835, 6303311.
- H2O + N-acetylmannosamine-6-phosphate + PEP -> N-acetylneuraminate-9-phosphate + Pi in the cytosol. HMR_4529 (EC 2.5.1.56, 2.5.1.57), encoded by NANS. PMID 10749855, 11886839, 3977862, 6093772.
- H2O + N-acetylneuraminate-9-phosphate -> N-acetylneuraminate + Pi in the cytosol. HMR_4530 (EC 3.1.3.29), encoded by NANP. PMID 16237198, 6093772, 6651781.
- H+ + N-acetylneuraminate + NADH + O2 -> H2O + NAD+ + neungc in the cytosol. HMR_4531 (EC 1.14.18.2), no gene assigned. PMID 11522391, 12192086.
- CMP-neuNGc + PPi <-> CTP + neungc in the cytosol. HMR_4532 (EC 2.7.7.43), encoded by CMAS. PMID 1577759, 422125, 4288894, 4803836, 9689047.
- CTP + N-acetylneuraminate -> CMP-N-acetylneuraminate + PPi in the cytosol. HMR_8377 (EC 2.7.7.43), encoded by CMAS.
- N-acetyl-D-mannosamine + pyruvate <-> N-acetylneuraminate in the cytosol. HMR_8373, encoded by NPL.
- H2O + UDP-N-acetylglucosamine -> H+ + N-acetyl-D-mannosamine + UDP in the endoplasmic reticulum. HMR_4525 (EC 5.1.3.14), encoded by GNE. PMID 10431835, 15748884, 3740419, 4337336, 5063602, 5417402, 9305887, 9305888.
- CMP-neuNGc + H2O + NAD+ -> CMP-N-acetylneuraminate + H+ + NADH + O2 in the cytosol. HMR_4533 (EC 1.14.18.2), no gene assigned. PMID 11211935, 2249689, 8112313.
- CMP-neuNGc + H2O + NADP+ -> CMP-N-acetylneuraminate + H+ + NADPH + O2 in the cytosol. HMR_4534 (EC 1.14.18.2), no gene assigned. PMID 10052592, 1964451, 2249689.
- CMP-N-acetylneuraminate + PPi <-> CTP + N-acetylneuraminate in the nucleus. HMR_4536 (EC 2.7.7.43), encoded by CMAS. PMID 6084482, 9689047.
- dTTP + glucose-1-phosphate + H+ -> dTDP-glucose + PPi in the cytosol. HMR_7696, no gene assigned.
- dTDP-glucose -> 4,6-dideoxy-4-oxo-dTDP-D-glucose + H2O in the cytosol. HMR_7697 (EC 4.2.1.46), encoded by TGDS.
- 4,6-dideoxy-4-oxo-dTDP-D-glucose -> dTDP-4-dehydro-6-deoxy-L-mannose in the cytosol. HMR_8674, no gene assigned.
- dTDP-4-dehydro-6-deoxy-L-mannose + H+ + NADPH -> dTDP-6-deoxy-L-mannose + NADP+ in the cytosol. HMR_8675, no gene assigned.
- dTDP-galactose <-> dTDP-glucose in the cytosol. HMR_7698 (EC 5.1.3.2), encoded by GALE.
- ATP + N-acetylgalactosamine -> ADP + H+ + N-acetylgalactosamine-1-phosphate in the cytosol. HMR_8366, no gene assigned.
- H+ + N-acetylgalactosamine-1-phosphate + UTP -> PPi + UDP-N-acetyl-D-galactosamine in the cytosol. HMR_8368, no gene assigned.
- ITP + N-acetylgalactosamine -> H+ + IDP + N-acetylgalactosamine-1-phosphate in the cytosol. HMR_8367, no gene assigned.
- H2O + mannose-6-phosphate + PEP -> 3-deoxy-D-glycero-D-galacto-2-nonulosonic acid-9-phosphate + Pi in the cytosol. HMR_8371, encoded by NANS.
- 3-deoxy-D-glycero-D-galacto-2-nonulosonic acid-9-phosphate + H2O -> 3-deoxy-D-glycero-D-galacto-2-nonulosonic acid + Pi in the cytosol. HMR_8372, no gene assigned.
- chitin-component + H2O -> N-acetylglucosamine in the cytosol. HMR_8375 (EC 3.2.1.14), encoded by CHI3L1 or CHIT1 or CHIA or MANSC1.
- chitin-component + H2O -> N-acetylglucosamine in the extracellular. HMR_8376 (EC 3.2.1.14), encoded by CHIA.
- H+ + UDP-glucuronate -> CO2 + UDP-xylose in the Golgi apparatus. HMR_8672 (EC 4.1.1.35), encoded by UXS1.

Genes: CHIT1, CHIA, HEXA, HEXB, HEXD, UXS1, UAP1, UAP1L1, GALE, GNPDA1, GNPDA2, GFPT2, GFPT1, HKDC1, HK2, HK1, GCK, NAGK, GNE, RENBP, NANS, NANP, CMAS, GNPNAT1, AMDHD2, PGM3, TGDS, NPL, CHI3L1, MANSC1

Subsystem: Amino sugar and nucleotide sugar metabolism